Target: C5
Organism: Rattus norvegicus (translated from human by orthology)
Evidence: text mining, prediction, high-throughput screens or automatic expansion of pathway diagrams; not curated as such by hand
Identifier: A0A8I5ZDN9

Text-mined or predicted regulation:
- Transcription factors without a cited paper, each regulates transcription of C5: A0A8I5ZMQ8, Egr1, Ets1, Gata2, Gata3, Hnf4a, Prdm14, Tfap2c [PAZAR, DoRothEA confidence D]; A6HL66, Nr2f6, Sox13 [ReMap, DoRothEA confidence D]; Atf4 [HOCOMOCO, JASPAR, ReMap, DoRothEA confidence C]; Foxa1 [ENCODE-proximal, PAZAR, DoRothEA confidence D]